Glycogen biosynthesis in Sphaerulina musiva SO2202

Class: Glycan biosynthesis. Proteins placed by automatic annotation (unreviewed entries).

Member: glycogen(starch) synthase (EC 2.4.1.11). Genes: SEPMUDRAFT_149804 (N1QFJ7)
  [(1->4)-alpha-D-glucosyl](n) + UDP-alpha-D-glucose = [(1->4)-alpha-D-glucosyl](n+1) + UDP + H(+) [RHEA:18549]
Other members. Genes: SEPMUDRAFT_147378 (M3DBS9)
